AMP biosynthesis via salvage pathway in Armatimonas rosea

Class: Purine metabolism. Proteins placed by automatic annotation (unreviewed entries).

Sub-pathway: AMP from ADP
Step 1 of 1: adenylate kinase (EC 2.7.4.3). Genes: adk (HNQ39_005066, A0A7W9SUS1), adk (HNQ39_004851, A0A7W9SVP0)
  AMP + ATP = 2 ADP [RHEA:12973]

Sub-pathway: AMP from adenine
Step 1 of 1: adenine phosphoribosyltransferase (EC 2.4.2.7). Genes: apt (HNQ39_004542, A0A7W9STU3)
  AMP + diphosphate = 5-phospho-alpha-D-ribose 1-diphosphate + adenine [RHEA:16609]
